N(7)-methylguanine-tRNA biosynthesis in Salinibacillus xinjiangensis

Class: tRNA modification. Proteins placed by automatic annotation (unreviewed entries).

Member: tRNA (guanine(46)-N(7))-methyltransferase (EC 2.1.1.33). Genes: trmB (GH754_15785, A0A6G1XA21)
  guanosine(46) in tRNA + S-adenosyl-L-methionine = N(7)-methylguanosine(46) in tRNA + S-adenosyl-L-homocysteine [RHEA:42708]
